L-serine biosynthesis in Rhodopirellula maiorica SM1

Class: Amino-acid biosynthesis. Proteins placed by automatic annotation (unreviewed entries).

Sub-pathway: L-serine from 3-phospho-D-glycerate
Step 2 of 3: phosphoserine transaminase (EC 2.6.1.52). Genes: serC (RMSM_05321, M5RUX8)
  O-phospho-L-serine + 2-oxoglutarate = 3-phosphooxypyruvate + L-glutamate [RHEA:14329]
  4-(phosphooxy)-L-threonine + 2-oxoglutarate = (R)-3-hydroxy-2-oxo-4-phosphooxybutanoate + L-glutamate [RHEA:16573]
Step 3 of 3: phosphoserine phosphatase (EC 3.1.3.3). Genes: RMSM_05913 (M5RCP7)
  O-phospho-L-serine + H2O = L-serine + phosphate [RHEA:21208]
  O-phospho-D-serine + H2O = D-serine + phosphate [RHEA:24873]
